# Carbon fixation pathways in prokaryotes - Halococcus dombrowskii
KEGG pathway hdo00720
Organism: Halococcus dombrowskii (Prokaryotes > Archaea > Methanobacteriota > Halococcus)
Derived from the reference map by orthology, which does not show that the pathway is active here.
Class: Metabolism > Energy metabolism

Reductive citrate cycle (Arnon-Buchanan cycle) (module M00173, partly present):
1. Acetyl-CoA => Pyruvate. 2 Reduced ferredoxin + Acetyl-CoA + CO2 + 2 H+ <=> 2 Oxidized ferredoxin + Pyruvate + CoA (R01196, EC 1.2.7.1, 1.2.7.11). Catalysed by pyruvate ferredoxin oxidoreductase alpha subunit: MUK72_06455, MUK72_12885; pyruvate ferredoxin oxidoreductase beta subunit: MUK72_06460, MUK72_12880; 2-oxoglutarate/2-oxoacid ferredoxin oxidoreductase subunit alpha: MUK72_09600; 2-oxoglutarate/2-oxoacid ferredoxin oxidoreductase subunit beta: MUK72_09595.
2. Pyruvate => Phosphoenolpyruvate. ATP + Pyruvate + H2O <=> AMP + Phosphoenolpyruvate + Orthophosphate (R00199, EC 2.7.9.2). Catalysed by pyruvate, water dikinase: ppsA (MUK72_05150).
3. Phosphoenolpyruvate => Oxaloacetate. Reaction R00345. No gene is listed for this step.
4. Oxaloacetate => (S)-Malate. (S)-Malate + NAD+ <=> Oxaloacetate + NADH + H+ (R00342, EC 1.1.1.37). Catalysed by malate dehydrogenase: MUK72_02470.
5. (S)-Malate <=> Fumarate. (S)-Malate <=> Fumarate + H2O (R01082, EC 4.2.1.2). Catalysed by fumarate hydratase, class II: MUK72_06905.
6. Fumarate <=> Succinate. Quinone + Succinate <=> Hydroquinone + Fumarate (R02164, EC 1.3.5.1). Catalysed by succinate dehydrogenase flavoprotein subunit: MUK72_07590; succinate dehydrogenase iron-sulfur subunit: MUK72_07565; succinate dehydrogenase cytochrome b subunit: sdhC (MUK72_07555); succinate dehydrogenase membrane anchor subunit: MUK72_07560.
7. Succinate => Succinyl-CoA. ATP + Succinate + CoA <=> ADP + Orthophosphate + Succinyl-CoA (R00405, EC 6.2.1.5). Catalysed by succinyl-CoA synthetase alpha subunit: sucD (MUK72_07535); succinyl-CoA synthetase beta subunit: sucC (MUK72_07530).
8. Succinyl-CoA => 2-Oxoglutarate. 2 Reduced ferredoxin + Succinyl-CoA + CO2 + 2 H+ <=> 2 Oxidized ferredoxin + 2-Oxoglutarate + CoA (R01197, EC 1.2.7.11, 1.2.7.3). Catalysed by 2-oxoglutarate/2-oxoacid ferredoxin oxidoreductase subunit alpha: MUK72_09600; 2-oxoglutarate/2-oxoacid ferredoxin oxidoreductase subunit beta: MUK72_09595.
9. 2-Oxoglutarate => Isocitrate. Isocitrate + NADP+ <=> 2-Oxoglutarate + CO2 + NADPH + H+ (R00267, EC 1.1.1.42). Catalysed by isocitrate dehydrogenase: icd (MUK72_12710).
10. Isocitrate => cis-Aconitate. Isocitrate <=> cis-Aconitate + H2O (R01900, EC 4.2.1.3). Catalysed by aconitate hydratase A / 2-methylisocitrate dehydratase: MUK72_00805.
11. cis-Aconitate => Citrate. Citrate <=> cis-Aconitate + H2O (R01325, EC 4.2.1.3). Catalysed by aconitate hydratase A / 2-methylisocitrate dehydratase: MUK72_00805.
12. Citrate => (3S)-Citryl-CoA. Reaction R01322. No gene is listed for this step.
13. (3S)-Citryl-CoA => Oxaloacetate + Acetyl-CoA. Reaction R00354. No gene is listed for this step.

Further reactions:
(S)-Methylmalonyl-CoA => (R)-Methylmalonyl-CoA. (R)-Methylmalonyl-CoA <=> (S)-Methylmalonyl-CoA (R02765, EC 5.1.99.1). Catalysed by methylmalonyl-CoA/ethylmalonyl-CoA epimerase: mce (MUK72_11130).
(R)-Methylmalonyl-CoA <=> Succinyl-CoA (R00833, EC 5.4.99.2). Catalysed by methylmalonyl-CoA mutase, N-terminal domain: MUK72_05990, MUK72_11125; methylmalonyl-CoA mutase, C-terminal domain: MUK72_07490.
Crotonoyl-CoA => (S)-3-Hydroxybutanoyl-CoA. (S)-3-Hydroxybutanoyl-CoA <=> Crotonoyl-CoA + H2O (R03026, EC 4.2.1.17). Catalysed by enoyl-CoA hydratase / 3-hydroxyacyl-CoA dehydrogenase: MUK72_08795, MUK72_10485.
(S)-3-Hydroxybutanoyl-CoA => Acetoacetyl-CoA. (S)-3-Hydroxybutanoyl-CoA + NAD+ <=> Acetoacetyl-CoA + NADH + H+ (R01975, EC 1.1.1.35). Catalysed by enoyl-CoA hydratase / 3-hydroxyacyl-CoA dehydrogenase: MUK72_08795, MUK72_10485.
Acetoacetyl-CoA => Acetyl-CoA. 2 Acetyl-CoA <=> CoA + Acetoacetyl-CoA (R00238, EC 2.3.1.9). Catalysed by acetyl-CoA C-acetyltransferase: MUK72_09295, MUK72_10225, MUK72_11585, MUK72_17280.
Formate + Tetrahydrofolate => 10-Formyltetrahydrofolate. Tetrahydrofolate + Formate + ATP <=> ADP + Orthophosphate + 10-Formyltetrahydrofolate (R00943, EC 6.3.4.3). Catalysed by formate--tetrahydrofolate ligase: MUK72_06305.
10-Formyltetrahydrofolate => 5,10-Methenyltetrahydrofolate. 5,10-Methenyltetrahydrofolate + H2O <=> 10-Formyltetrahydrofolate + H+ (R01655, EC 3.5.4.9). Catalysed by methylenetetrahydrofolate dehydrogenase (NADP+) / methenyltetrahydrofolate cyclohydrolase: MUK72_08585.
5,10-Methenyltetrahydrofolate => 5,10-Methylenetetrahydrofolate. 5,10-Methylenetetrahydrofolate + NADP+ <=> 5,10-Methenyltetrahydrofolate + NADPH (R01220, EC 1.5.1.5). Catalysed by methylenetetrahydrofolate dehydrogenase (NADP+) / methenyltetrahydrofolate cyclohydrolase: MUK72_08585.
5,10-Methylenetetrahydrofolate => 5-Methyltetrahydrofolate. 5-Methyltetrahydrofolate + NAD+ <=> 5,10-Methylenetetrahydrofolate + NADH + H+ (R07168, EC 1.5.1.54). Catalysed by methylenetetrahydrofolate reductase (NADH): MUK72_06300.
Acetyl-CoA <=> Acetyl phosphate. Acetyl-CoA + Orthophosphate <=> CoA + Acetyl phosphate (R00230, EC 2.3.1.8). Catalysed by phosphate acetyltransferase: MUK72_03405.
Acetate => Acetyl-CoA. ATP + Acetate + CoA <=> AMP + Diphosphate + Acetyl-CoA (R00235, EC 6.2.1.1). Catalysed by acetyl-CoA synthetase: acs (MUK72_05995), MUK72_07295, MUK72_11115, MUK72_14200, MUK72_16250, acs (MUK72_18320), MUK72_18330.
